# Retinol metabolism - Danio rerio (zebrafish)
KEGG pathway dre00830
Organism: Danio rerio (zebrafish) (Eukaryotes > Animals > Fishes > Cypriniformes)
The steps and any description are KEGG's general ones. This genome's genes are matched to them by orthology.
Class: Metabolism > Metabolism of cofactors and vitamins

Reactions
- beta-Carotene => Retinal. beta-Carotene + Oxygen <=> 2 Retinal (R00032, EC 1.13.11.63). Catalysed by beta-carotene 15,15'-dioxygenase: bco1l (393580), bco1 (84039).
- Retinal => Retinoate. Retinal + NAD+ + H2O <=> Retinoate + NADH + H+ (R02123, EC 1.2.1.36). Catalysed by retinal dehydrogenase: aldh1a2 (116713), aldh1a3 (751785).
- Retinoate => all-trans-Retinoyl-beta-glucuronide. Retinoate + UDP-glucuronate <=> all-trans-Retinoyl-beta-glucuronide + UDP (R02902, EC 2.4.1.17). Catalysed by glucuronosyltransferase: ugt5e1 (100002993), ugt2a1 (100006320), ugt1a2 (100379286), ugt1a7 (100384891), ugt1b2 (100384893), ugt2b1 (100384895), ugt1a6 (100384896), ugt1a5 (100384897), ugt1b5 (100384899), ugt2a3 (100384900), ugt1a4 (100384901), ugt2b5 (100384902), ugt1b3 (100384903), ugt5b1 (100415791), ugt5b3 (100415792), ugt5d1 (100415794), ugt5a5 (100415797), ugt5a4 (100415798), ugt5b2 (100415799), ugt5f1 (100415800), ugt5a3 (322378), ugt1ab (406731), ugt2a2 (553952), ugt5g2 (556049), ugt1b1 (558508), ugt5g1 (570913), 571561, ugt5a1 (641479), ugt1a1 (641488), ugt5b6 (678597), ugt5c2 (751669), ugt2a5 (767705), ugt5a2 (767756), ugt5b4 (791210), ugt2a4 (791613), ugt2b6 (792506), ugt1b4 (795050), ugt1b7 (795261).
- Retinoate => all-trans-18-Hydroxyretinoic acid. Retinoate + [Reduced NADPH---hemoprotein reductase] + Oxygen <=> all-trans-18-Hydroxyretinoic acid + [Oxidized NADPH---hemoprotein reductase] + H2O (R08390, EC 1.14.14.1, 1.14.14.-). Catalysed by cytochrome P450 family 3 subfamily A: cyp3c1 (324340), cyp3c3 (492759), cyp3a65 (553969), cyp3c2 (558473), cyp3c4 (558541); cytochrome P450 family 26 subfamily A: cyp26a1 (30381); cytochrome P450 family 26 subfamily B: cyp26b1 (324188); cytochrome P450 family 26 subfamily C: cyp26c1 (554036).
- Retinoate => all-trans-5,6-Epoxyretinoic acid. Retinoate + NADPH + H+ + Oxygen <=> all-trans-5,6-Epoxyretinoic acid + NADP+ + H2O (R08391, EC 1.14.14.1). Catalysed by cytochrome P450 family 3 subfamily A: cyp3c1, cyp3c3, cyp3a65, cyp3c2, cyp3c4.
- Retinoate => all-trans-4-Hydroxyretinoic acid. Retinoate + [Reduced NADPH---hemoprotein reductase] + Oxygen <=> all-trans-4-Hydroxyretinoic acid + [Oxidized NADPH---hemoprotein reductase] + H2O (R08392, EC 1.14.14.1, 1.14.14.-). Catalysed by cytochrome P450 family 3 subfamily A: cyp3c1, cyp3c3, cyp3a65, cyp3c2, cyp3c4; cytochrome P450 family 26 subfamily A: cyp26a1; cytochrome P450 family 26 subfamily B: cyp26b1; cytochrome P450 family 26 subfamily C: cyp26c1.
- Retinal => Retinoate. Retinal + Oxygen + H2O <=> Retinoate + Hydrogen peroxide (R02125, EC 1.2.3.1). Catalysed by aldehyde oxidase: aox6 (570457), aox5 (64265).
- 11-cis-Retinal <=> 11-cis-Retinol. 11-cis-Retinol + NAD+ <=> 11-cis-Retinal + NADH + H+ (R03048, EC 1.1.1.315, 1.1.1.-). Catalysed by 11-cis-retinol dehydrogenase / 3alpha-hydroxysteroid dehydrogenase: rdh5 (556528); retinol dehydrogenase 10: rdh10b (378722), rdh20 (555864), rdh10a (562840).
- 11-cis-Retinol => 11-cis-Retinyl palmitate. Palmitoyl-CoA + 11-cis-Retinol <=> CoA + 11-cis-Retinyl palmitate (R08381, EC 2.3.1.76). Catalysed by diacylglycerol O-acyltransferase 1: dgat1a (325875), dgat1b (436731).
- 11-cis-Retinol => 11-cis-Retinyl palmitate. Palmitoylphosphatidylcholine + 11-cis-Retinol <=> 11-cis-Retinyl palmitate + 2-Acyl-sn-glycero-3-phosphocholine (R08389, EC 2.3.1.135). Catalysed by phosphatidylcholine-retinol O-acyltransferase: lrata (553239), lratb (553501), lratb.2 (556575), si:dkey-30k22.5 (566123).
- 11-cis-Retinal <=> 11-cis-Retinol. 11-cis-Retinol + NADP+ <=> 11-cis-Retinal + NADPH + H+ (R08380, EC 1.1.1.-). Catalysed by retinol dehydrogenase 10: rdh10b, rdh20, rdh10a.
- 9-cis-Retinol <=> 9-cis-Retinal. 9-cis-Retinol + NAD+ <=> 9-cis-Retinal + NADH + H+ (R08382, EC 1.1.1.315). Catalysed by 11-cis-retinol dehydrogenase / 3alpha-hydroxysteroid dehydrogenase: rdh5.
- 9-cis-Retinal => 9-cis-Retinoic acid. 9-cis-Retinal + Oxygen + H2O <=> 9-cis-Retinoic acid + Hydrogen peroxide (R08384, EC 1.2.3.1). Catalysed by aldehyde oxidase: aox6, aox5.
- 9-cis-Retinal => 9-cis-Retinoic acid. 9-cis-Retinal + NAD+ + H2O <=> 9-cis-Retinoic acid + NADH + H+ (R08385, EC 1.2.1.36). Catalysed by retinal dehydrogenase: aldh1a2, aldh1a3.
- 9-cis-Retinol <=> 9-cis-Retinal. 9-cis-Retinol + NADP+ <=> 9-cis-Retinal + NADPH + H+ (R08383, EC 1.1.1.-). Catalysed by dehydrogenase/reductase SDR family member 4: dhrs4 (393539); retinol dehydrogenase 12: si:dkey-94e7.2 (100141353), si:dkey-73n8.3 (100150965), si:ch211-107o10.3 (407663), rdh12 (436597), rdh12l (494176), zgc:112332 (553712), crdhl (561542), crdh (751745).
- Retinol <=> Retinal. Retinol + NAD+ <=> Retinal + NADH + H+ (R02124, EC 1.1.1.1, 1.1.1.105). Catalysed by S-(hydroxymethyl)glutathione dehydrogenase / alcohol dehydrogenase: adh5 (116517), adh8a (322482), adh5l (393427), adh8b (402841), zgc:77938 (402939); all-trans-retinol dehydrogenase (NAD+): sdr16c5a (405814), sdr16c5b (406799), si:dkey-221h15.4 (563950).
- Retinol => Retinyl ester. Acyl-CoA + Retinol <=> CoA + Retinyl ester (R02366, EC 2.3.1.76). Catalysed by diacylglycerol O-acyltransferase 1: dgat1a, dgat1b.
- Retinyl ester => Retinol. Retinyl palmitate + H2O <=> Retinol + Hexadecanoic acid (R02368, EC 3.1.1.-). Catalysed by patatin-like phospholipase domain-containing protein 4: pnpla4 (100037326).
- Retinol <=> Retinyl palmitate. Palmitoyl-CoA + Retinol <=> CoA + Retinyl palmitate (R02367, EC 2.3.1.76). Catalysed by diacylglycerol O-acyltransferase 1: dgat1a, dgat1b.
- Retinol => all-trans-13,14-Dihydroretinol. all-trans-13,14-Dihydroretinol + Acceptor <=> Retinol + Reduced acceptor (R07163, EC 1.3.99.23). Catalysed by all-trans-retinol 13,14-reductase: retsat.2 (325922), si:ch1073-13h15.3 (563241), retsatl (677660), retsat.1 (777751).
- Retinol <=> Retinal. Retinol + NADP+ <=> Retinal + NADPH + H+ (R08379, EC 1.1.1.300, 1.1.1.-). Catalysed by short-chain dehydrogenase/reductase 3: dhrs3a (445083), dhrs3b (450050); dehydrogenase/reductase SDR family member 4: dhrs4; retinol dehydrogenase 8: rdh8a (280648), rdh8b (393761), zgc:109982 (553564), zmp:0000001048 (556557); retinol dehydrogenase 10: rdh10b, rdh20, rdh10a; retinol dehydrogenase 12: si:dkey-94e7.2, si:dkey-73n8.3, si:ch211-107o10.3, rdh12, rdh12l, zgc:112332, crdhl, crdh.
- Retinol => Retinyl ester. Phosphatidylcholine + Retinol <=> 2-Acyl-sn-glycero-3-phosphocholine + Retinyl ester (R08387, EC 2.3.1.135). Catalysed by phosphatidylcholine-retinol O-acyltransferase: lrata, lratb, lratb.2, si:dkey-30k22.5.
- Retinyl ester => 11-cis-Retinol. Retinyl ester + H2O <=> 11-cis-Retinol + Fatty acid (R08388, EC 3.1.1.64). Catalysed by retinoid isomerohydrolase / lutein isomerase: rpe65c (100004076), rpe65a (393724).
- Retinol => all-trans-3,4-Didehydroretinol. Retinol + 2 Reduced adrenal ferredoxin + 2 H+ + Oxygen <=> all-trans-3,4-Didehydroretinol + 2 Oxidized adrenal ferredoxin + 2 H2O (R11952, EC 1.14.19.53). Catalysed by all-trans-retinol 3,4-desaturase: cyp27c1 (558396).

Compounds on the reference map, across all species
Retinal; Retinol; Retinoate; Rhodopsin; 11-cis-Retinol; Retinyl ester; beta-Carotene; 11-cis-Retinal; Retinyl palmitate; 11-cis-Retinyl palmitate; Bathorhodopsin; Lumirhodopsin; Metarhodopsin; Iodopsin; all-trans-Retinoyl-beta-glucuronide; all-trans-13,14-Dihydroretinol; 9-cis-Retinoic acid; all-trans-4-Hydroxyretinoic acid; all-trans-4-Oxoretinoic acid; all-trans-18-Hydroxyretinoic acid; all-trans-5,6-Epoxyretinoic acid; 9-cis-Retinal; 9-cis-Retinol; 4-Oxoretinol; all-trans-3,4-Didehydroretinol

References
- Travis GH et al. Diseases caused by defects in the visual cycle: retinoids as potential therapeutic agents. Annu Rev Pharmacol Toxicol 47:469-512 (2007) doi:10.1146/annurev.pharmtox.47.120505.105225
- Muniz A et al. A novel cone visual cycle in the cone-dominated retina. Exp Eye Res 85:175-84 (2007) doi:10.1016/j.exer.2007.05.003
- Marill J et al. Identification of human cytochrome P450s involved in the formation of all-trans-retinoic acid principal metabolites. Mol Pharmacol 58:1341-8 (2000) doi:10.1124/mol.58.6.1341
- Nezzar H et al. Molecular and metabolic retinoid pathways in the human ocular surface. Mol Vis 13:1641-50 (2007)
- Blomhoff R and Blomhoff HK. Overview of retinoid metabolism and function. J Neurobiol 66:606-30 (2006) doi:10.1002/neu.20242
- Liden M and Eriksson U. Understanding retinol metabolism: structure and function of retinol dehydrogenases. J Biol Chem 281:13001-4 (2006) doi:10.1074/jbc.R500027200
